Organism: Vaccinium macrocarpon
Source: MapMan bin assignment (PLAZA 5.0)

Genes assigned to this bin (3):
- vmacro03524
- vmacro00345
- vmacro14158

MapMan bin: Photosynthesis > photorespiration > glycine decarboxylase complex > lipoamide-containing component H-protein
Identifier: 1.3.4.4
Parent bin: Photosynthesis > photorespiration > glycine decarboxylase complex
